Fatty acid degradation - Fusarium keratoplasticum
KEGG pathway fkr00071
Organism: Fusarium keratoplasticum (Eukaryotes > Fungi > Ascomycetes > Sordariomycetes)
Derived from the reference map by orthology, which does not show that the pathway is active here.
Class: Metabolism > Lipid metabolism

## beta-Oxidation (module M00087, complete in this genome)
(1) Palmitoyl-CoA => trans-Hexadec-2-enoyl-CoA. Palmitoyl-CoA + FAD <=> trans-Hexadec-2-enoyl-CoA + FADH2 (R01279, EC 1.3.8.7). Catalysed by acyl-CoA dehydrogenase: NCS57_00683800, NCS57_01096100, NCS57_01152000.
(2) trans-Hexadec-2-enoyl-CoA <=> (S)-3-Hydroxyhexadecanoyl-CoA. (S)-3-Hydroxyhexadecanoyl-CoA <=> trans-Hexadec-2-enoyl-CoA + H2O (R04738, EC 4.2.1.17). Catalysed by enoyl-CoA hydratase: NCS57_00485300, NCS57_00621700, NCS57_01415900.
(3) (S)-3-Hydroxyhexadecanoyl-CoA <=> 3-Oxopalmitoyl-CoA. (S)-3-Hydroxyhexadecanoyl-CoA + NAD+ <=> 3-Oxopalmitoyl-CoA + NADH + H+ (R04737, EC 1.1.1.35). Catalysed by 3-hydroxyacyl-CoA dehydrogenase: NCS57_01257600.
(4) 3-Oxopalmitoyl-CoA <=> Tetradecanoyl-CoA + Acetyl-CoA. Tetradecanoyl-CoA + Acetyl-CoA <=> CoA + 3-Oxopalmitoyl-CoA (R03991, EC 2.3.1.16). Catalysed by acetyl-CoA acyltransferase 1: NCS57_00218000, NCS57_00290400, NCS57_00367900, NCS57_00789100, NCS57_00841200.
(5) Tetradecanoyl-CoA => trans-Tetradec-2-enoyl-CoA. Tetradecanoyl-CoA + FAD <=> trans-Tetradec-2-enoyl-CoA + FADH2 (R03990, EC 1.3.8.7). Catalysed by acyl-CoA dehydrogenase: NCS57_00683800, NCS57_01096100, NCS57_01152000.
(6) trans-Tetradec-2-enoyl-CoA <=> (S)-3-Hydroxytetradecanoyl-CoA. (S)-3-Hydroxytetradecanoyl-CoA <=> trans-Tetradec-2-enoyl-CoA + H2O (R04740, EC 4.2.1.17). Catalysed by enoyl-CoA hydratase: NCS57_00485300, NCS57_00621700, NCS57_01415900.
(7) (S)-3-Hydroxytetradecanoyl-CoA <=> 3-Oxotetradecanoyl-CoA. (S)-3-Hydroxytetradecanoyl-CoA + NAD+ <=> 3-Oxotetradecanoyl-CoA + NADH (R04739, EC 1.1.1.35). Catalysed by 3-hydroxyacyl-CoA dehydrogenase: NCS57_01257600.
(8) 3-Oxotetradecanoyl-CoA <=> Lauroyl-CoA + Acetyl-CoA. Lauroyl-CoA + Acetyl-CoA <=> CoA + 3-Oxotetradecanoyl-CoA (R03858, EC 2.3.1.16). Catalysed by acetyl-CoA acyltransferase 1: NCS57_00218000, NCS57_00290400, NCS57_00367900, NCS57_00789100, NCS57_00841200.
(9) Lauroyl-CoA => 2-trans-Dodecenoyl-CoA. Lauroyl-CoA + FAD <=> 2-trans-Dodecenoyl-CoA + FADH2 (R03857, EC 1.3.8.7). Catalysed by acyl-CoA dehydrogenase: NCS57_00683800, NCS57_01096100, NCS57_01152000.
(10) 2-trans-Dodecenoyl-CoA <=> (S)-3-Hydroxydodecanoyl-CoA. (S)-3-Hydroxydodecanoyl-CoA <=> 2-trans-Dodecenoyl-CoA + H2O (R04170, EC 4.2.1.17). Catalysed by enoyl-CoA hydratase: NCS57_00485300, NCS57_00621700, NCS57_01415900.
(11) (S)-3-Hydroxydodecanoyl-CoA <=> 3-Oxododecanoyl-CoA. (S)-3-Hydroxydodecanoyl-CoA + NAD+ <=> 3-Oxododecanoyl-CoA + NADH + H+ (R04741, EC 1.1.1.35). Catalysed by 3-hydroxyacyl-CoA dehydrogenase: NCS57_01257600.
(12) 3-Oxododecanoyl-CoA <=> Decanoyl-CoA + Acetyl-CoA. Decanoyl-CoA + Acetyl-CoA <=> CoA + 3-Oxododecanoyl-CoA (R04742, EC 2.3.1.16). Catalysed by acetyl-CoA acyltransferase 1: NCS57_00218000, NCS57_00290400, NCS57_00367900, NCS57_00789100, NCS57_00841200.
(13) Decanoyl-CoA => trans-Dec-2-enoyl-CoA. Decanoyl-CoA + FAD <=> trans-Dec-2-enoyl-CoA + FADH2 (R04754, EC 1.3.8.7). Catalysed by acyl-CoA dehydrogenase: NCS57_00683800, NCS57_01096100, NCS57_01152000.
(14) trans-Dec-2-enoyl-CoA <=> (S)-Hydroxydecanoyl-CoA. (S)-Hydroxydecanoyl-CoA <=> trans-Dec-2-enoyl-CoA + H2O (R04744, EC 4.2.1.17). Catalysed by enoyl-CoA hydratase: NCS57_00485300, NCS57_00621700, NCS57_01415900.
(15) (S)-Hydroxydecanoyl-CoA <=> 3-Oxodecanoyl-CoA. (S)-Hydroxydecanoyl-CoA + NAD+ <=> 3-Oxodecanoyl-CoA + NADH + H+ (R04743, EC 1.1.1.35). Catalysed by 3-hydroxyacyl-CoA dehydrogenase: NCS57_01257600.
(16) 3-Oxodecanoyl-CoA <=> Octanoyl-CoA + Acetyl-CoA. Octanoyl-CoA + Acetyl-CoA <=> CoA + 3-Oxodecanoyl-CoA (R03778, EC 2.3.1.16). Catalysed by acetyl-CoA acyltransferase 1: NCS57_00218000, NCS57_00290400, NCS57_00367900, NCS57_00789100, NCS57_00841200.
(17) Octanoyl-CoA => trans-Oct-2-enoyl-CoA. Octanoyl-CoA + FAD <=> trans-Oct-2-enoyl-CoA + FADH2 (R03777, EC 1.3.8.7). Catalysed by acyl-CoA dehydrogenase: NCS57_00683800, NCS57_01096100, NCS57_01152000.
(18) trans-Oct-2-enoyl-CoA <=> (S)-3-Hydroxyoctanoyl-CoA. (S)-3-Hydroxyoctanoyl-CoA <=> trans-Oct-2-enoyl-CoA + H2O (R04746, EC 4.2.1.17). Catalysed by enoyl-CoA hydratase: NCS57_00485300, NCS57_00621700, NCS57_01415900.
(19) (S)-3-Hydroxyoctanoyl-CoA <=> 3-Oxooctanoyl-CoA. (S)-3-Hydroxyoctanoyl-CoA + NAD+ <=> 3-Oxooctanoyl-CoA + NADH + H+ (R04745, EC 1.1.1.35). Catalysed by 3-hydroxyacyl-CoA dehydrogenase: NCS57_01257600.
(20) 3-Oxooctanoyl-CoA <=> Hexanoyl-CoA + Acetyl-CoA. Hexanoyl-CoA + Acetyl-CoA <=> CoA + 3-Oxooctanoyl-CoA (R04747, EC 2.3.1.16). Catalysed by acetyl-CoA acyltransferase 1: NCS57_00218000, NCS57_00290400, NCS57_00367900, NCS57_00789100, NCS57_00841200.
(21) Hexanoyl-CoA => trans-Hex-2-enoyl-CoA. Hexanoyl-CoA + FAD <=> trans-Hex-2-enoyl-CoA + FADH2 (R04751, EC 1.3.8.5, 1.3.8.7). Catalysed by acyl-CoA dehydrogenase: NCS57_00683800, NCS57_01096100, NCS57_01152000; short-chain 2-methylacyl-CoA dehydrogenase: NCS57_00226200.
(22) trans-Hex-2-enoyl-CoA <=> (S)-Hydroxyhexanoyl-CoA. (S)-Hydroxyhexanoyl-CoA <=> trans-Hex-2-enoyl-CoA + H2O (R04749, EC 4.2.1.17). Catalysed by enoyl-CoA hydratase: NCS57_00485300, NCS57_00621700, NCS57_01415900.
(23) (S)-Hydroxyhexanoyl-CoA <=> 3-Oxohexanoyl-CoA. (S)-Hydroxyhexanoyl-CoA + NAD+ <=> 3-Oxohexanoyl-CoA + NADH + H+ (R04748, EC 1.1.1.35). Catalysed by 3-hydroxyacyl-CoA dehydrogenase: NCS57_01257600.
(24) 3-Oxohexanoyl-CoA <=> Butanoyl-CoA + Acetyl-CoA. Acetyl-CoA + Butanoyl-CoA <=> CoA + 3-Oxohexanoyl-CoA (R01177, EC 2.3.1.16, 2.3.1.9). Catalysed by acetyl-CoA C-acetyltransferase: NCS57_00167400, NCS57_00246500; acetyl-CoA acyltransferase 1: NCS57_00218000, NCS57_00290400, NCS57_00367900, NCS57_00789100, NCS57_00841200.
(25) Butanoyl-CoA => Crotonoyl-CoA. Butanoyl-CoA + FAD <=> FADH2 + Crotonoyl-CoA (R01175, EC 1.3.8.7). Catalysed by acyl-CoA dehydrogenase: NCS57_00683800, NCS57_01096100, NCS57_01152000; short-chain 2-methylacyl-CoA dehydrogenase: NCS57_00226200.
(26) Crotonoyl-CoA <=> (S)-3-Hydroxybutanoyl-CoA. (S)-3-Hydroxybutanoyl-CoA <=> Crotonoyl-CoA + H2O (R03026, EC 4.2.1.17). Catalysed by enoyl-CoA hydratase: NCS57_00485300, NCS57_00621700, NCS57_01415900.
(27) (S)-3-Hydroxybutanoyl-CoA <=> Acetoacetyl-CoA. (S)-3-Hydroxybutanoyl-CoA + NAD+ <=> Acetoacetyl-CoA + NADH + H+ (R01975, EC 1.1.1.35). Catalysed by 3-hydroxyacyl-CoA dehydrogenase: NCS57_01257600.
(28) Acetoacetyl-CoA <=> Acetyl-CoA. 2 Acetyl-CoA <=> CoA + Acetoacetyl-CoA (R00238, EC 2.3.1.16, 2.3.1.9). Catalysed by acetyl-CoA C-acetyltransferase: NCS57_00167400, NCS57_00246500; acetyl-CoA acyltransferase 1: NCS57_00218000, NCS57_00290400, NCS57_00367900, NCS57_00789100, NCS57_00841200.

## Further reactions
Hexadecanoic acid <=> Palmitoyl-CoA. ATP + Hexadecanoic acid + CoA <=> AMP + Palmitoyl-CoA + Diphosphate (R01280, EC 6.2.1.3). Catalysed by long-chain-fatty-acid---CoA ligase: NCS57_00039500, NCS57_00418300, NCS57_00509600, NCS57_00680200.
Glutaryl-CoA => Crotonoyl-CoA. Glutaryl-CoA + FAD <=> FADH2 + Crotonoyl-CoA + CO2 (R02487, EC 1.3.8.6). Catalysed by glutaryl-CoA dehydrogenase: NCS57_00700500.
cis,cis-3,6-Dodecadienoyl-CoA <=> trans,cis-Lauro-2,6-dienoyl-CoA (R04756, EC 5.3.3.8). Catalysed by Delta3-Delta2-enoyl-CoA isomerase: NCS57_00970200, NCS57_01029500.
Primary alcohol <=> Aldehyde. Primary alcohol + NAD+ <=> Aldehyde + NADH + H+ (R00623, EC 1.1.1.1). Catalysed by S-(hydroxymethyl)glutathione dehydrogenase / alcohol dehydrogenase: NCS57_00739300; alcohol dehydrogenase, propanol-preferring: NCS57_00043400, NCS57_00195700, NCS57_00203200, NCS57_00339700, NCS57_00659200, NCS57_00695200, NCS57_00912000, NCS57_00919100, NCS57_00954100, NCS57_01092000, NCS57_01283200, NCS57_01485400.
Aldehyde <=> Fatty acid. Aldehyde + NAD+ + H2O <=> Fatty acid + NADH + H+ (R00631, EC 1.2.1.3). Catalysed by aldehyde dehydrogenase (NAD+): NCS57_00129000, NCS57_00164600, NCS57_00360000, NCS57_00517000, NCS57_00517700, NCS57_00669600, NCS57_00758600, NCS57_00793400, NCS57_00806100, NCS57_00829700, NCS57_00848600, NCS57_00907400, NCS57_01068000, NCS57_01223600, NCS57_01254900, NCS57_01430900, NCS57_01467000, NCS57_01488100.
Fatty acid => alpha-Hydroxy fatty acid. [Reduced NADPH---hemoprotein reductase] + Fatty acid + Oxygen <=> alpha-Hydroxy fatty acid + [Oxidized NADPH---hemoprotein reductase] + H2O (R04121, EC 1.14.14.1). Catalysed by cytochrome P450 / NADPH-cytochrome P450 reductase: NCS57_00481300, NCS57_00527800, NCS57_01238200.

## Other genes on the map
NCS57_00934100: Acyl-coenzyme

## Modules complete in this genome
beta-Oxidation, acyl-CoA synthesis (M00086)
beta-Oxidation (M00087)
